Organism: Physcomitrium patens
Source: MapMan bin assignment (PLAZA 5.0)

Genes assigned to this bin (2):
- Pp3c24_20710
- Pp3c8_24950

MapMan bin: Protein modification > targeting peptide maturation > endomembrane system > SPC endoplasmic signal peptidase complex > component SPCs2
Identifier: 18.11.1.1.3
Parent bin: Protein modification > targeting peptide maturation > endomembrane system > SPC endoplasmic signal peptidase complex
